One subsystem of EMBL GEMs Marinomonas posidonica IVIA Po 181, a genome-scale metabolic model of Marinomonas posidonica IVIA Po 181: 4 reactions and 2 genes.
The model file names no subsystems; reactions are grouped by the subsystem or pathway that their identifiers have in BiGG, VMH, KEGG or MetaCyc, so a group may be only a fragment of its pathway.

1. Dihydroxy acid dehydratase  2 3 dihydroxy 3 methylpentanoate
   (R)-2,3-Dihydroxy-3-methylpentanoate => H2O + R 2 Oxo 3 methylpentanoate  (cytosol)
   Genes: WP_013796441.1

2. Isoleucine dehydrogenase, EC 1.4.1.20, 1.4.1.9
   H2O + L-Isoleucine + NAD+ <=> H+ + NADH + Ammonium + R 2 Oxo 3 methylpentanoate  (cytosol)

3. L methionine S oxide reductase  trdrd, EC 1.8.4.13, 1.8.4.14
   Reduced thioredoxin + L Methionine S oxide => H2O + L-Methionine + Oxidized thioredoxin  (cytosol)
   Genes: WP_013794961.1

4. L methionine S oxide reductase  H2O2
   Hydrogen peroxide + L-Methionine => H2O + L Methionine S oxide  (cytosol)
   Genes: WP_013794961.1

Genes: WP_013796441.1, WP_013794961.1

Subsystem: Amino acids and related molecules